# Monobactam biosynthesis - Methylomarinovum tepidoasis
KEGG pathway meiy00261
Organism: Methylomarinovum tepidoasis (Prokaryotes > Bacteria > other Gammaproteobacteria > Methylomarinovum)
The steps and any description are KEGG's general ones. This genome's genes are matched to them by orthology.
Only part of this genome's gene assignments is listed here.
Class: Metabolism > Biosynthesis of other secondary metabolites

Monobactams are beta-lactam antibiotics containing a monocyclic beta-lactam nucleus, which is structurally different from penicillin and cephalosporin core structures with another fused ring. This diagram shows biosynthesis of nocardicin A, a naturally occurring monobactam, via the pentapeptide formed by condensation of L-4-hydroxyphenylglycine (L-pHPG), L-arginine and L-serine. Other naturally occurring monobactams are also shown but the biosynthetic pathway is not yet fully characterized. Sulfazecin and other 3-aminomonobactamic acid derivatives are derived from serine or threonine, and tabtoxinine-beta-lactam is a phytotoxin. Aztreonam, a synthetic monobactam originally isolated as SQ 26,180 from Chromobacterium violaceum, is the first clinically used monobactam.

## Reactions
- L-Aspartate => 4-Phospho-L-aspartate. ATP + L-Aspartate <=> ADP + 4-Phospho-L-aspartate (R00480, EC 2.7.2.4). Catalysed by aspartate kinase: MIN45_P0580.
- Sulfate => Adenylyl sulfate. ATP + Sulfate <=> Diphosphate + Adenylyl sulfate (R00529, EC 2.7.7.4). Catalysed by sulfate adenylyltransferase subunit 1: MIN45_P2201; sulfate adenylyltransferase subunit 2: MIN45_P2200.
- Pyruvate + L-Aspartate 4-semialdehyde => (2S,4S)-4-Hydroxy-2,3,4,5-tetrahydrodipicolinate. L-Aspartate 4-semialdehyde + Pyruvate <=> (2S,4S)-4-Hydroxy-2,3,4,5-tetrahydrodipicolinate + H2O (R10147, EC 4.3.3.7). Catalysed by 4-hydroxy-tetrahydrodipicolinate synthase: MIN45_P0544.
- (2S,4S)-4-Hydroxy-2,3,4,5-tetrahydrodipicolinate => 2,3,4,5-Tetrahydrodipicolinate. 2,3,4,5-Tetrahydrodipicolinate + NAD+ + H2O <=> (2S,4S)-4-Hydroxy-2,3,4,5-tetrahydrodipicolinate + NADH + H+ (R04198, EC 1.17.1.8). Catalysed by 4-hydroxy-tetrahydrodipicolinate reductase: MIN45_P0981.
- (2S,4S)-4-Hydroxy-2,3,4,5-tetrahydrodipicolinate => 2,3,4,5-Tetrahydrodipicolinate. 2,3,4,5-Tetrahydrodipicolinate + NADP+ + H2O <=> (2S,4S)-4-Hydroxy-2,3,4,5-tetrahydrodipicolinate + NADPH + H+ (R04199, EC 1.17.1.8). Catalysed by 4-hydroxy-tetrahydrodipicolinate reductase: MIN45_P0981.

## Other genes on the map
- MIN45_P1565: aspartate-semialdehyde dehydrogenase [K00133; EC 1.2.1.11]
